Organism: Brassica rapa
Source: MapMan bin assignment (PLAZA 5.0)

Microtubule-destabilizing kinesin (2):
BraA06t25589Z, BraA09t41368Z

MAPKK-kinase (2):
BraA05t22920Z, BraA06t23792Z

MAPK-kinase (4):
BraA01t00783Z, BraA03t10642Z, BraA03t14718Z, BraA10t43486Z

MAP-kinase (7):
BraA04t18887Z, BraA03t11656Z, BraA09t41952Z, BraA05t19387Z, BraA03t12371Z, BraA05t19566Z, BraA06t25219Z

MapMan bin: Cell cycle organisation > cytokinesis > phragmoplast disassembly > NACK-PQR signalling pathway
Identifier: 13.4.4.1
Parent bin: Cell cycle organisation > cytokinesis > phragmoplast disassembly
Child terms with annotated genes: Cell cycle organisation > cytokinesis > phragmoplast disassembly > NACK-PQR signalling pathway > microtubule-destabilizing kinesin (NACK) (2); Cell cycle organisation > cytokinesis > phragmoplast disassembly > NACK-PQR signalling pathway > MAPKK-kinase (NPK/ANP) (2); Cell cycle organisation > cytokinesis > phragmoplast disassembly > NACK-PQR signalling pathway > MAPK-kinase (NQK/ANQ) (4); Cell cycle organisation > cytokinesis > phragmoplast disassembly > NACK-PQR signalling pathway > MAP-kinase (NRK/MPK) (7)
